Organism: Olea europaea
Source: MapMan bin assignment (PLAZA 5.0)

Eta (1):
Oeu008987.4

Theta (2):
Oeu018088.1, Oeu031571.1

Kappa (1):
Oeu013792.1

Lambda (1):
Oeu025446.1

Subgroup 5 (1):
Oeu044275.2

Zeta heterodimer (1):
Oeu002661.1

MapMan bin: DNA damage response > DNA repair polymerase activities
Identifier: 14.2
Parent bin: DNA damage response
Child terms with annotated genes: DNA damage response > DNA repair polymerase activities > DNA polymerase eta (POLH) (1); DNA damage response > DNA repair polymerase activities > DNA polymerase theta (TEB) (2); DNA damage response > DNA repair polymerase activities > DNA polymerase kappa (POLK) (1); DNA damage response > DNA repair polymerase activities > DNA polymerase lambda (POLL) (1); DNA damage response > DNA repair polymerase activities > DNA polymerase (REV1) (1); DNA damage response > DNA repair polymerase activities > DNA polymerase zeta heterodimer (1)
